Organism: Klenkia brasiliensis. Proteins placed by automatic annotation (unreviewed entries).

Sub-pathway: glycine from L-serine
Step 1 of 1: glycine hydroxymethyltransferase (EC 2.1.2.1). Genes: glyA (SAMN05660324_1134, A0A1G7PKZ8)
  (6R)-5,10-methylene-5,6,7,8-tetrahydrofolate + glycine + H2O = (6S)-5,6,7,8-tetrahydrofolate + L-serine [RHEA:15481]

Pathway: glycine biosynthesis (amino-acid biosynthesis) in Klenkia brasiliensis.
